Ligand: ICAM1
Organism: Ovis aries

Receptors in cell-cell communication lists:
1. ENSOARG00020019988: listed by ConnectomeDB2025; inferred from the human pair; PMID 1683685
2. IL2RA (Interleukin-2 receptor subunit alpha): listed by ConnectomeDB2025; inferred from the human pair; PMID 1976256
3. ITGAL: listed by ConnectomeDB2025; inferred from the human pair; PMID 11353828, 15728350
4. ITGAM: listed by ConnectomeDB2025; inferred from the human pair; PMID 11073102, 9488691
5. ITGB2 (Integrin beta-2): listed by ConnectomeDB2025; inferred from the human pair; PMID 11353828, 14507735, 15728350, 16252253, 22996336, 9780171